Snx30
Organism: Mus musculus (translated from human by orthology)
Evidence: text mining, prediction, high-throughput screens or automatic expansion of pathway diagrams; not curated as such by hand
Identifier: Q8CE50
Protein name: Sorting nexin-30

Text-mined or predicted regulation:
Transcription factors without a cited paper, each regulates transcription of Snx30: Bhlhe22, Bhlhe40, Erg, Gabpa, Irf4, Pgr, Spi1, Spib, Tcf3, Terf2, Tfap4 [ReMap, DoRothEA confidence D]; Cebpa, Ctcf, E2f4, Egr1, Esr1, Ets1, Foxa1, Gata3, Hnf4a, Mitf, Tfap2c, Znf263 [PAZAR, DoRothEA confidence D]; Stat1 [PAZAR, ReMap, DoRothEA confidence B]